# Nitrogen metabolism - Bernardetia litoralis
KEGG pathway fli00910
Organism: Bernardetia litoralis (Prokaryotes > Bacteria > Bacteroidota > Bernardetia)
The steps and any description are KEGG's general ones. This genome's genes are matched to them by orthology.
Class: Metabolism > Energy metabolism

The biological process of the nitrogen cycle is a complex interplay among different microorganisms catalyzing different reactions, where nitrogen is found in various oxidation states ranging from +5 in nitrate to -3 in ammonia. The core nitrogen cycle involves four reduction pathways and two oxidation pathways. Nitrogen fixation is the process of reducing atmospheric molecular nitrogen to ammonia, a biologically useful reduced form incorporated into amino acids and other vital compounds. The ability of fixing atmospheric nitrogen by the nitrogenase enzyme complex is present in restricted prokaryotes (diazotrophs). The other reduction pathways are assimilatory nitrate reduction and dissimilatory nitrate reduction both for conversion to ammonia, and denitrification. Denitrification is a respiration in which nitrate or nitrite is reduced as a terminal electron acceptor under low oxygen or anoxic conditions, producing gaseous nitrogen compounds (N2, NO and N2O) to the atmosphere. The two oxidation pathways are nitrification and anaerobic ammonium oxidation (anammox). Nitrification is the oxidation of ammonia (NH3) with oxygen into nitrite followed by the oxidation of nitrite into nitrate. The first step is performed by ammonia-oxidizing microorganisms (e.g., Nitrosomonas and Nitrosococcus) and the second step by nitrite-oxidizing microorganisms (e.g., Nitrobacter). Anammox is a biochemical process of oxidizing ammonium (NH4+) into dinitrogen gas (N2) using nitrite as an electron acceptor. It occurs in the anammoxosome, a membrane bound compartment inside the cytoplasm, of anammox bacteria (e.g., Planctomycetes).

## Reactions
Ammonia => L-Glutamine. ATP + L-Glutamate + Ammonia <=> ADP + Orthophosphate + L-Glutamine (R00253, EC 6.3.1.2). Catalysed by glutamine synthetase: Fleli_3454.
L-Glutamate <=> Ammonia. L-Glutamate + NAD+ + H2O <=> 2-Oxoglutarate + Ammonia + NADH + H+ (R00243, EC 1.4.1.3). Catalysed by glutamate dehydrogenase (NAD(P)+): Fleli_1727.
L-Glutamate <=> Ammonia. L-Glutamate + NADP+ + H2O <=> 2-Oxoglutarate + Ammonia + NADPH + H+ (R00248, EC 1.4.1.13, 1.4.1.3). Catalysed by glutamate dehydrogenase (NAD(P)+): Fleli_1727; glutamate synthase (NADPH) large chain: Fleli_1860; glutamate synthase (NADPH) small chain: Fleli_1861.
L-Glutamine => L-Glutamate. 2 L-Glutamate + NADP+ <=> L-Glutamine + 2-Oxoglutarate + NADPH + H+ (R00114, EC 1.4.1.13). Catalysed by glutamate synthase (NADPH) large chain: Fleli_1860; glutamate synthase (NADPH) small chain: Fleli_1861.
CO2 => HCO3-. HCO3- + H+ <=> CO2 + H2O (R10092, EC 4.2.1.1). Catalysed by carbonic anhydrase: Fleli_2736.
Nitrile => Ammonia. Nitrile + 2 H2O <=> Carboxylate + Ammonia (R00540, EC 3.5.5.1). Catalysed by nitrilase: Fleli_0359.
